Isopentenyl diphosphate biosynthesis via DXP pathway in Olivibacter domesticus

Class: Isoprenoid biosynthesis. Proteins placed by automatic annotation (unreviewed entries).

Sub-pathway: isopentenyl diphosphate from 1-deoxy-D-xylulose 5-phosphate
Step 1 of 6: 1-deoxy-D-xylulose-5-phosphate reductoisomerase (EC 1.1.1.267). Genes: dxr (SAMN05661044_02511, A0A1H7Q8R3)
  2-C-methyl-D-erythritol 4-phosphate + NADP(+) = 1-deoxy-D-xylulose 5-phosphate + NADPH + H(+) [RHEA:13717]
Step 2 of 6: 2-C-methyl-D-erythritol 4-phosphate cytidylyltransferase (EC 2.7.7.60). Genes: ispD (SAMN05661044_01690, A0A1H7LJ82)
  2-C-methyl-D-erythritol 4-phosphate + CTP + H(+) = 4-CDP-2-C-methyl-D-erythritol + diphosphate [RHEA:13429]
Step 3 of 6: 4-(cytidine 5'-diphospho)-2-C-methyl-D-erythritol kinase (EC 2.7.1.148). Genes: ispE (SAMN05661044_01644, A0A1H7LF80)
  4-CDP-2-C-methyl-D-erythritol + ATP = 4-CDP-2-C-methyl-D-erythritol 2-phosphate + ADP + H(+) [RHEA:18437]
Step 4 of 6: 2-C-methyl-D-erythritol 2,4-cyclodiphosphate synthase (EC 4.6.1.12). Genes: ispF (SAMN05661044_04179, A0A1H7VGL6)
  4-CDP-2-C-methyl-D-erythritol 2-phosphate = 2-C-methyl-D-erythritol 2,4-cyclic diphosphate + CMP [RHEA:23864]
Step 5 of 6: (E)-4-hydroxy-3-methylbut-2-enyl-diphosphate synthase (flavodoxin) (EC 1.17.7.3); (E)-4-hydroxy-3-methylbut-2-enyl-diphosphate synthase (ferredoxin) (EC 1.17.7.1). Genes: ispG (SAMN05661044_03790, A0A1H7U9Z7)
  (2E)-4-hydroxy-3-methylbut-2-enyl diphosphate + oxidized [flavodoxin] + H2O + 2 H(+) = 2-C-methyl-D-erythritol 2,4-cyclic diphosphate + reduced [flavodoxin] [RHEA:43604]
  (2E)-4-hydroxy-3-methylbut-2-enyl diphosphate + 2 oxidized [2Fe-2S]-[ferredoxin] + H2O = 2-C-methyl-D-erythritol 2,4-cyclic diphosphate + 2 reduced [2Fe-2S]-[ferredoxin] + H(+) [RHEA:26119]
Step 6 of 6: 4-hydroxy-3-methylbut-2-enyl diphosphate reductase (EC 1.17.7.4). Genes: ispH (SAMN05661044_03350, A0A1H7STS4)
  dimethylallyl diphosphate + 2 oxidized [2Fe-2S]-[ferredoxin] + H2O = (2E)-4-hydroxy-3-methylbut-2-enyl diphosphate + 2 reduced [2Fe-2S]-[ferredoxin] + 2 H(+) [RHEA:24825]
  isopentenyl diphosphate + 2 oxidized [2Fe-2S]-[ferredoxin] + H2O = (2E)-4-hydroxy-3-methylbut-2-enyl diphosphate + 2 reduced [2Fe-2S]-[ferredoxin] + 2 H(+) [RHEA:24488]
